Organism: Olea europaea
Source: MapMan bin assignment (PLAZA 5.0)

Genes assigned to this bin (1):
- Oeu061088.1

MapMan bin: RNA biosynthesis > RNA polymerase II-dependent transcription > RNA polymerase-II assembly and nuclear import > nuclear import factor (GPN1/QQT2)
Identifier: 15.3.1.3
Parent bin: RNA biosynthesis > RNA polymerase II-dependent transcription > RNA polymerase-II assembly and nuclear import
